Murein Recycling in Polycyclovorans algicola TG408
Subsystem of EMBL GEMs Polycyclovorans algicola TG408, a genome-scale metabolic model of Polycyclovorans algicola TG408. It holds 27 reactions and 23 genes.
The model file names no subsystems; reactions are grouped by the subsystem or pathway that their identifiers have in BiGG, VMH, KEGG or MetaCyc, so a group may be only a fragment of its pathway.

1. Murein D,D-endopeptidase (murein5px4p) (periplasm)
   H2O + Two disacharide linked murein units, pentapeptide crosslinked tetrapeptide (A2pm->D-ala) (middle of chain) → Two linked disacharide pentapeptide and tetrapeptide murein units (uncrosslinked, middle of chain)  (periplasm)
   Genes: WP_084154913.1

2. Murein D,D-endopeptidase (murein4px4px4p) (periplasm)
   H2O + Three disacharide linked murein units (tetrapeptide crosslinked tetrapeptide (A2pm->D-ala) & tetrapeptide corsslinked tetrapeptide (A2pm->D-ala)) (middle of chain) → Three disacharide linked murein units (tetrapeptide crosslinked tetrapeptide (A2pm->D-ala), one uncrosslinked tetrapaptide) (middle of chain)  (periplasm)
   Genes: WP_084154913.1

3. Murein lytic transglycosylase (murein4px4p4p) (periplasm)
   Three disacharide linked murein units (tetrapeptide crosslinked tetrapeptide (A2pm->D-ala), one uncrosslinked tetrapaptide) (middle of chain) → N-Acetyl-D-glucosamine(anhydrous)N-Acetylmuramyl-tetrapeptide + Two disacharide linked murein units, tetrapeptide corsslinked tetrapeptide (A2pm->D-ala) (middle of chain)  (periplasm)
   Genes: WP_029889575.1 or WP_029890776.1 or WP_052378673.1 or WP_052378996.1 or WP_084154673.1

4. N-Acetyl-D-glucosamine(anhydrous)N-Acetylmuramyl-tetrapeptide amidase (periplasm)
   N-Acetyl-D-glucosamine(anhydrous)N-Acetylmuramyl-tetrapeptide + H2O → L-alanine-D-glutamate-meso-2,6-diaminoheptanedioate-D-alanine + N-Acetyl-D-glucosamine(anhydrous)N-Acetylmuramic acid  (periplasm)
   Genes: WP_043110279.1

5. Tetrapeptide (LalaDgluMdapDala) transport via ABC system (periplasm)
   ATP [cytosol] + H2O [cytosol] + L-alanine-D-glutamate-meso-2,6-diaminoheptanedioate-D-alanine [periplasm] → L-alanine-D-glutamate-meso-2,6-diaminoheptanedioate-D-alanine [cytosol] + ADP [cytosol] + H+ [cytosol] + Phosphate [cytosol]
   Genes: WP_029888770.1 and WP_029888771.1 and WP_029888772.1 and WP_052378359.1 and WP_052378399.1

6. UDP-N-acetylmuramate:L-alanyl-gamma-D-glutamyl-meso-diaminopimelate-D-alanine ligase
   L-alanine-D-glutamate-meso-2,6-diaminoheptanedioate-D-alanine + ATP + UDP-N-acetylmuramate → ADP + H+ + Phosphate + UDP-N-acetylmuramoyl-L-alanyl-D-gamma-glutamyl-meso-2,6-diaminopimelate-D-alanine  (cytosol)
   Genes: WP_043110159.1

7. UDP-N-acetylmuramoyl-L-alanyl-D-gamma-glutamyl-meso-2,6-diaminopimelate-D-alanine L,D-carboxypeptidase
   H2O + UDP-N-acetylmuramoyl-L-alanyl-D-gamma-glutamyl-meso-2,6-diaminopimelate-D-alanine → D-Alanine + UDP-N-acetylmuramoyl-L-alanyl-D-gamma-glutamyl-meso-2,6-diaminopimelate  (cytosol)

8. GlcNAc-anhMurNAc transport in via proton symport (periplasm)
   N-Acetyl-D-glucosamine(anhydrous)N-Acetylmuramic acid [periplasm] + H+ [periplasm] → N-Acetyl-D-glucosamine(anhydrous)N-Acetylmuramic acid [cytosol] + H+ [cytosol]
   Genes: WP_052378635.1 or WP_084155013.1

9. N-Acetyl-D-glucosamine(anhydrous)N-Acetylmuramyl beta -1,4-N-acetylglucosaminidase
   N-Acetyl-D-glucosamine(anhydrous)N-Acetylmuramic acid + H2O → N-Acetyl-D-glucosamine + 1,6-anhydrous-N-Acetylmuramate  (cytosol)
   Genes: WP_052379028.1

10. N-acetylglucosamine kinase, EC 2.7.1.59
   N-Acetyl-D-glucosamine + ATP → N-Acetyl-D-glucosamine 6-phosphate + ADP + H+  (cytosol)

11. 1,6-anhydrous-N-Acetylmuramate kinase
   1,6-anhydrous-N-Acetylmuramate + ATP + H2O → N-acetylmuramate 6-phosphate + ADP + H+  (cytosol)
   Genes: WP_029889442.1

12. GlcNAc-anhMurNAc tetrapeptide transport in via proton symport (periplasm)
   N-Acetyl-D-glucosamine(anhydrous)N-Acetylmuramyl-tetrapeptide [periplasm] + H+ [periplasm] → N-Acetyl-D-glucosamine(anhydrous)N-Acetylmuramyl-tetrapeptide [cytosol] + H+ [cytosol]
   Genes: WP_052378635.1 or WP_084155013.1

13. N-Acetyl-D-glucosamine(anhydrous)N-Acetylmuramyl-tetrapeptide amidase
   N-Acetyl-D-glucosamine(anhydrous)N-Acetylmuramyl-tetrapeptide + H2O → L-alanine-D-glutamate-meso-2,6-diaminoheptanedioate-D-alanine + N-Acetyl-D-glucosamine(anhydrous)N-Acetylmuramic acid  (cytosol)
   Genes: WP_084154707.1

14. N-Acetyl-D-glucosamine(anhydrous)N-Acetylmuramyl-tetrapeptide beta -1,4-N-acetylglucosaminidase
   N-Acetyl-D-glucosamine(anhydrous)N-Acetylmuramyl-tetrapeptide + H2O → N-Acetyl-D-glucosamine + 1,6-anhydrous-N-Acetylmuramyl-tetrapeptide  (cytosol)
   Genes: WP_052379028.1

15. Anhydrous-N-Acetylmuramyl-tetrapeptide amidase
   1,6-anhydrous-N-Acetylmuramyl-tetrapeptide + H2O → L-alanine-D-glutamate-meso-2,6-diaminoheptanedioate-D-alanine + 1,6-anhydrous-N-Acetylmuramate  (cytosol)
   Genes: WP_084154707.1

16. Murein D,D-endopeptidase (murein4px4p) (periplasm)
   H2O + Two disacharide linked murein units, tetrapeptide corsslinked tetrapeptide (A2pm->D-ala) (middle of chain) → Two linked disacharide tetrapeptide murein units (uncrosslinked, middle of chain)  (periplasm)
   Genes: WP_084154913.1

17. Murein lytic transglycosylase (murein4p4p) (periplasm)
   Two linked disacharide tetrapeptide murein units (uncrosslinked, middle of chain) → 2 N-Acetyl-D-glucosamine(anhydrous)N-Acetylmuramyl-tetrapeptide  (periplasm)
   Genes: WP_029889575.1 or WP_029890776.1 or WP_052378673.1 or WP_052378996.1 or WP_084154673.1

18. Murein L,D-endopeptidase (murein5px3p) (periplasm)
   H2O + Two disacharide linked murein units, pentapeptide corsslinked tripeptide (A2pm->A2pm) (middle of chain) → Two linked disacharide pentapeptide and tripeptide murein units (uncrosslinked, middle of chain)  (periplasm)
   Genes: WP_029890364.1 or WP_029890504.1 or WP_043110213.1 or WP_084154711.1 or WP_084154997.1

19. Murein lytic transglycosylase (murein4p3p) (periplasm)
   Two linked disacharide tetrapeptide and tripeptide murein units (uncrosslinked, middle of chain) → N-Acetyl-D-glucosamine(anhydrous)N-Acetylmuramyl-tripeptide + N-Acetyl-D-glucosamine(anhydrous)N-Acetylmuramyl-tetrapeptide  (periplasm)
   Genes: WP_029889575.1 or WP_029890776.1 or WP_052378673.1 or WP_052378996.1 or WP_084154673.1

20. N-Acetyl-D-glucosamine(anhydrous)N-Acetylmuramyl-tripeptide amidase (periplasm)
   N-Acetyl-D-glucosamine(anhydrous)N-Acetylmuramyl-tripeptide + H2O → L-alanine-D-glutamate-meso-2,6-diaminoheptanedioate + N-Acetyl-D-glucosamine(anhydrous)N-Acetylmuramic acid  (periplasm)
   Genes: WP_043110279.1

21. Tripeptide (LalaDgluMdap) transport via ABC system (periplasm)
   ATP [cytosol] + H2O [cytosol] + L-alanine-D-glutamate-meso-2,6-diaminoheptanedioate [periplasm] → L-alanine-D-glutamate-meso-2,6-diaminoheptanedioate [cytosol] + ADP [cytosol] + H+ [cytosol] + Phosphate [cytosol]

22. UDP-N-acetylmuramate:L-alanyl-gamma-D-glutamyl-meso-diaminopimelate ligase
   L-alanine-D-glutamate-meso-2,6-diaminoheptanedioate + ATP + UDP-N-acetylmuramate → ADP + H+ + Phosphate + UDP-N-acetylmuramoyl-L-alanyl-D-gamma-glutamyl-meso-2,6-diaminopimelate  (cytosol)
   Genes: WP_043110159.1

23. GlcNAc-anhMurNAc tripeptide transport in via proton symport (periplasm)
   N-Acetyl-D-glucosamine(anhydrous)N-Acetylmuramyl-tripeptide [periplasm] + H+ [periplasm] → N-Acetyl-D-glucosamine(anhydrous)N-Acetylmuramyl-tripeptide [cytosol] + H+ [cytosol]
   Genes: WP_052378635.1 or WP_084155013.1

24. N-Acetyl-D-glucosamine(anhydrous)N-Acetylmuramyl-tripeptide amidase
   N-Acetyl-D-glucosamine(anhydrous)N-Acetylmuramyl-tripeptide + H2O → L-alanine-D-glutamate-meso-2,6-diaminoheptanedioate + N-Acetyl-D-glucosamine(anhydrous)N-Acetylmuramic acid  (cytosol)
   Genes: WP_084154707.1

25. N-Acetyl-D-glucosamine(anhydrous)N-Acetylmuramyl-tripeptide beta -1,4-N-acetylglucosaminidase
   N-Acetyl-D-glucosamine(anhydrous)N-Acetylmuramyl-tripeptide + H2O → N-Acetyl-D-glucosamine + 1,6-anhydrous-N-Acetylmuramyl-tripeptide  (cytosol)
   Genes: WP_052379028.1

26. Anhydrous-N-Acetylmuramyl-tripeptide amidase
   1,6-anhydrous-N-Acetylmuramyl-tripeptide + H2O → L-alanine-D-glutamate-meso-2,6-diaminoheptanedioate + 1,6-anhydrous-N-Acetylmuramate  (cytosol)
   Genes: WP_084154707.1

27. Murein lytic transglycosylase (murein3p3p) (periplasm)
   Two linked disacharide tripeptide murein units (uncrosslinked, middle of chain) → 2 N-Acetyl-D-glucosamine(anhydrous)N-Acetylmuramyl-tripeptide  (periplasm)
   Genes: WP_029889575.1 or WP_029890776.1 or WP_052378673.1 or WP_052378996.1 or WP_084154673.1